Secondary metabolism > phenolics > flavonoid biosynthesis > dihydroflavonols > flavonoid 3'-hydroxylase
Hordeum vulgare, MapMan bin assignment (PLAZA 5.0)

Identifier: 9.2.2.5.1
Parent bin: Secondary metabolism > phenolics > flavonoid biosynthesis > dihydroflavonols

Genes assigned to this bin (3):
- Horvu_MOREX_6H01G018600
- Horvu_MOREX_1H01G616500
- Horvu_MOREX_7H01G571500
